A KEGG organism pathway
Organism: Azotobacter vinelandii DJ (Prokaryotes > Bacteria > other Gammaproteobacteria > Azotobacter)
The steps and any description are KEGG's general ones. This genome's genes are matched to them by orthology.

Reactions
* 2,5-Dioxopentanoate => 2-Oxoglutarate. 2,5-Dioxopentanoate + NADP+ + H2O <=> 2-Oxoglutarate + NADPH + H+ (R00264, EC 1.2.1.26). Catalysed by 2,5-dioxopentanoate dehydrogenase: Avin_05180, Avin_49290.
* L-Alanine <=> D-Alanine (R00401, EC 5.1.1.1). Catalysed by alanine racemase: alr (Avin_47960).
* D-Alanine => D-Alanyl-D-alanine. ATP + 2 D-Alanine <=> ADP + Orthophosphate + D-Alanyl-D-alanine (R01150, EC 6.3.2.4). Catalysed by D-alanine-D-alanine ligase: ddl (Avin_13270).
* D-Glutamine => D-Glutamate. D-Glutamine + H2O <=> D-Glutamate + Ammonia (R01579, EC 3.5.1.38). Catalysed by glutamin-(asparagin-)ase: Avin_07280.
* D-Glutamate => UDP-N-acetylmuramoyl-L-alanyl-D-glutamate. ATP + UDP-N-acetylmuramoyl-L-alanine + D-Glutamate <=> ADP + Orthophosphate + UDP-N-acetylmuramoyl-L-alanyl-D-glutamate (R02783, EC 6.3.2.9). Catalysed by UDP-N-acetylmuramoylalanine--D-glutamate ligase: murD (Avin_13230).
* L-Glutamate <=> D-Glutamate (R00260, EC 5.1.1.3). Catalysed by glutamate racemase: murI (Avin_41440).
* D-Phenylalanine => Phenylpyruvate. D-Phenylalanine + H2O + Quinone <=> Phenylpyruvate + Ammonia + Hydroquinone (R01374, EC 1.4.5.1). Catalysed by D-amino-acid dehydrogenase: dadA (Avin_47980).
* LL-2,6-Diaminoheptanedioate <=> meso-2,6-Diaminoheptanedioate (R02735, EC 5.1.1.7). Catalysed by diaminopimelate epimerase: dapF (Avin_47710).
* meso-2,6-Diaminoheptanedioate => L-Lysine. meso-2,6-Diaminoheptanedioate <=> L-Lysine + CO2 (R00451, EC 4.1.1.20). Catalysed by diaminopimelate decarboxylase: Avin_09300, lysA (Avin_47700).

The pathway described above: D-Amino acid metabolism - Azotobacter vinelandii DJ
KEGG pathway avn00470
Class: Metabolism > Metabolism of other amino acids
